L-proline biosynthesis in Bordetella genomosp. 10

Class: Amino-acid biosynthesis. Proteins placed by automatic annotation (unreviewed entries).

Sub-pathway: L-glutamate 5-semialdehyde from L-glutamate
Step 1 of 2: glutamate 5-kinase (EC 2.7.2.11). Genes: proB (CAL29_01000, A0A261SJ76)
  L-glutamate + ATP = L-glutamyl 5-phosphate + ADP [RHEA:14877]
Step 2 of 2: glutamate-5-semialdehyde dehydrogenase (EC 1.2.1.41). Genes: proA (CAL29_20200, A0A261RZP0)
  L-glutamate 5-semialdehyde + phosphate + NADP(+) = L-glutamyl 5-phosphate + NADPH + H(+) [RHEA:19541]

Sub-pathway: L-proline from L-glutamate 5-semialdehyde
Step 1 of 1: pyrroline-5-carboxylate reductase (EC 1.5.1.2). Genes: proC (CAL29_13300, A0A261SBN5)
  L-proline + NADP(+) = (S)-1-pyrroline-5-carboxylate + NADPH + 2 H(+) [RHEA:14109]
  L-proline + NAD(+) = (S)-1-pyrroline-5-carboxylate + NADH + 2 H(+) [RHEA:14105]
